Carbohydrate metabolism > trehalose metabolism > trehalose-6-phosphate synthase
Zostera marina, MapMan bin assignment (PLAZA 5.0)

Identifier: 3.3.1
Parent bin: Carbohydrate metabolism > trehalose metabolism

Genes assigned to this bin (2):
- Zosma01g05670
- Zosma01g11730
